Organism: Methylacidimicrobium cyclopophantes. Proteins placed by automatic annotation (unreviewed entries).

Sub-pathway: dUMP from dCTP (dUTP route)
Step 1 of 2: dCTP deaminase (EC 3.5.4.13). Genes: dcd (MAMC_00977, A0A5E6ML61)
  dCTP + H2O + H(+) = dUTP + NH4(+) [RHEA:22680]

Pathway: dUMP biosynthesis (pyrimidine metabolism) in Methylacidimicrobium cyclopophantes.
